Organism: Arthrobacter nitrophenolicus. Proteins placed by automatic annotation (unreviewed entries).

Member: purine-nucleoside phosphorylase (EC 2.4.2.1). Genes: E2R57_14285 (L8TS77)
  a purine 2'-deoxy-D-ribonucleoside + phosphate = a purine nucleobase + 2-deoxy-alpha-D-ribose 1-phosphate [RHEA:36431]

Pathway: purine nucleoside salvage (purine metabolism) in Arthrobacter nitrophenolicus.
